Urea cycle in Stachybotrys elegans

Class: Nitrogen metabolism. Proteins placed by automatic annotation (unreviewed entries).

Sub-pathway: L-ornithine and urea from L-arginine
Step 1 of 1: arginase (EC 3.5.3.1). Genes: B0I35DRAFT_350657 (A0A8K0WSW3)
  L-arginine + H2O = urea + L-ornithine [RHEA:20569]
